MapMan bin: Coenzyme metabolism > tetrapyrrol biosynthesis > 5-aminolevulinic acid formation
Species: Arabidopsis thaliana
Database: MapMan bin assignment (PLAZA 5.0)
Identifier: 7.12.1
Parent bin: Coenzyme metabolism > tetrapyrrol biosynthesis
Child terms with annotated genes: Coenzyme metabolism > tetrapyrrol biosynthesis > 5-aminolevulinic acid formation > glutamyl-tRNA synthetase (GluRS) (1); Coenzyme metabolism > tetrapyrrol biosynthesis > 5-aminolevulinic acid formation > glutamyl-tRNA reductase (3); Coenzyme metabolism > tetrapyrrol biosynthesis > 5-aminolevulinic acid formation > glutamyl-tRNA reductase regulation (2); Coenzyme metabolism > tetrapyrrol biosynthesis > 5-aminolevulinic acid formation > glutamate-1-semialdehyde-2,1-aminomutase (2)

Coenzyme metabolism > tetrapyrrol biosynthesis > 5-aminolevulinic acid formation > glutamyl-tRNA synthetase (GluRS) (1):
ERS

Coenzyme metabolism > tetrapyrrol biosynthesis > 5-aminolevulinic acid formation > glutamyl-tRNA reductase (3):
HEMA1, HEMA2, HEMA3

Coenzyme metabolism > tetrapyrrol biosynthesis > 5-aminolevulinic acid formation > glutamyl-tRNA reductase regulation (2):
PGR7, FLU

Coenzyme metabolism > tetrapyrrol biosynthesis > 5-aminolevulinic acid formation > glutamate-1-semialdehyde-2,1-aminomutase (2):
GSA1, GSA2
